Protein biosynthesis > organelle machinery > mitochondrial ribosome > large ribosomal subunit proteome > component mtRPL9
Populus trichocarpa, MapMan bin assignment (PLAZA 5.0)

Identifier: 17.7.1.1.9
Parent bin: Protein biosynthesis > organelle machinery > mitochondrial ribosome > large ribosomal subunit proteome

Genes assigned to this bin (2):
- LOC18103914 (uncharacterized LOC18103914)
- LOC18108872 (uncharacterized LOC18108872)
